# Carbon fixation in photosynthetic organisms - Salegentibacter mishustinae
KEGG pathway smis00710
Organism: Salegentibacter mishustinae (Prokaryotes > Bacteria > Bacteroidota > Salegentibacter)
Genes are placed on KEGG's reference pathway by orthology. The organism may not use every step.
Class: Metabolism > Energy metabolism

[CAM (Crassulacean acid metabolism), dark (module M00168, complete in this genome)]
(1) Phosphoenolpyruvate + CO2 => Oxaloacetate. Orthophosphate + Oxaloacetate <=> H2O + Phosphoenolpyruvate + CO2 (R00345, EC 4.1.1.31). Catalysed by phosphoenolpyruvate carboxylase: LDL76_13865.
(2) Oxaloacetate => (S)-Malate. (S)-Malate + NAD+ <=> Oxaloacetate + NADH + H+ (R00342, EC 1.1.1.37). Catalysed by malate dehydrogenase: mdh (LDL76_02140).

[Reductive pentose phosphate cycle (Calvin cycle) (module M00165, partly present)]
(1) CO2 + D-Ribulose 1,5-bisphosphate => 3-Phospho-D-glycerate. Reaction R00024. No gene is listed for this step.
(2) 3-Phospho-D-glycerate => 3-Phospho-D-glyceroyl phosphate. ATP + 3-Phospho-D-glycerate <=> ADP + 3-Phospho-D-glyceroyl phosphate (R01512, EC 2.7.2.3). Catalysed by phosphoglycerate kinase: LDL76_05060.
(3) 3-Phospho-D-glyceroyl phosphate => D-Glyceraldehyde 3-phosphate. D-Glyceraldehyde 3-phosphate + Orthophosphate + NAD+ <=> 3-Phospho-D-glyceroyl phosphate + NADH + H+ (R01061, EC 1.2.1.12, 1.2.1.59). Catalysed by glyceraldehyde 3-phosphate dehydrogenase (phosphorylating): LDL76_00045, gap (LDL76_10450), gap (LDL76_16540); glyceraldehyde-3-phosphate dehydrogenase (NAD(P)+) (phosphorylating): LDL76_13055. Alternatively: D-Glyceraldehyde 3-phosphate + Orthophosphate + NADP+ <=> 3-Phospho-D-glyceroyl phosphate + NADPH + H+ (R01063, EC 1.2.1.59). Catalysed by glyceraldehyde-3-phosphate dehydrogenase (NAD(P)+) (phosphorylating): LDL76_13055.
(4) D-Glyceraldehyde 3-phosphate <=> Glycerone phosphate (R01015, EC 5.3.1.1). Catalysed by triosephosphate isomerase (TIM): tpiA (LDL76_09305).
(5) D-Glyceraldehyde 3-phosphate + Glycerone phosphate => D-Fructose 1,6-bisphosphate. D-Fructose 1,6-bisphosphate <=> Glycerone phosphate + D-Glyceraldehyde 3-phosphate (R01068, EC 4.1.2.13). Catalysed by fructose-bisphosphate aldolase, class II: fbaA (LDL76_09070); fructose-bisphosphate aldolase, class I: LDL76_13050.
(6) D-Fructose 1,6-bisphosphate => D-Fructose 6-phosphate. D-Fructose 1,6-bisphosphate + H2O <=> D-Fructose 6-phosphate + Orthophosphate (R00762, EC 3.1.3.11). Catalysed by fructose-1,6-bisphosphatase I: fbp (LDL76_04135).
(7) D-Fructose 6-phosphate + D-Glyceraldehyde 3-phosphate <=> D-Erythrose 4-phosphate + D-Xylulose 5-phosphate (R01067, EC 2.2.1.1). Catalysed by transketolase: LDL76_00160, LDL76_00165, LDL76_09485, LDL76_09490.
(8) D-Erythrose 4-phosphate + Glycerone phosphate => Sedoheptulose 1,7-bisphosphate. Sedoheptulose 1,7-bisphosphate <=> Glycerone phosphate + D-Erythrose 4-phosphate (R01829, EC 4.1.2.13). Catalysed by fructose-bisphosphate aldolase, class II: fbaA; fructose-bisphosphate aldolase, class I: LDL76_13050.
(9) From the product of step 7: D-Erythrose 4-phosphate + D-Fructose 6-phosphate => Sedoheptulose 7-phosphate + D-Glyceraldehyde 3-phosphate. Sedoheptulose 7-phosphate + D-Glyceraldehyde 3-phosphate <=> D-Erythrose 4-phosphate + D-Fructose 6-phosphate (R08575, EC 2.2.1.2). Catalysed by transaldolase: fsa (LDL76_09480), fsa (LDL76_10935).
(10) From the product of step 8: Sedoheptulose 1,7-bisphosphate => Sedoheptulose 7-phosphate. Reaction R01845. No gene is listed for this step.
(11) Sedoheptulose 7-phosphate + D-Glyceraldehyde 3-phosphate <=> D-Ribose 5-phosphate + D-Xylulose 5-phosphate (R01641, EC 2.2.1.1). Catalysed by transketolase: LDL76_00160, LDL76_00165, LDL76_09485, LDL76_09490.
(12) D-Ribose 5-phosphate <=> D-Ribulose 5-phosphate (R01056, EC 5.3.1.6). Catalysed by ribose 5-phosphate isomerase B: rpiB (LDL76_05170).
(13) From the product of step 11: D-Xylulose 5-phosphate => D-Ribulose 5-phosphate. D-Ribulose 5-phosphate <=> D-Xylulose 5-phosphate (R01529, EC 5.1.3.1). Catalysed by ribulose-phosphate 3-epimerase: rpe (LDL76_09040).
(14) D-Ribulose 5-phosphate => D-Ribulose 1,5-bisphosphate. Reaction R01523. No gene is listed for this step.

[Further reactions]
* Oxaloacetate => Phosphoenolpyruvate. ATP + Oxaloacetate <=> ADP + Phosphoenolpyruvate + CO2 (R00341, EC 4.1.1.49). Catalysed by phosphoenolpyruvate carboxykinase (ATP): pckA (LDL76_06705).
* (S)-Malate <=> Pyruvate + CO2. (S)-Malate + NADP+ <=> Pyruvate + CO2 + NADPH + H+ (R00216, EC 1.1.1.40). Catalysed by malate dehydrogenase (oxaloacetate-decarboxylating)(NADP+): LDL76_03590.

[Modules complete in this genome]
* CAM (Crassulacean acid metabolism), dark (M00168)
